Lipoprotein biosynthesis (signal peptide cleavage) in Devosia riboflavina

Class: Protein modification. Proteins placed by automatic annotation (unreviewed entries).

Other members. Genes: lspA (JP75_14165, A0A087M166), lspA (JP75_13320, A0A087M1G1), lspA (JP75_05230, A0A087M644)
